A KEGG organism pathway
Organism: Micromonospora craniellae (Prokaryotes > Bacteria > Actinomycetota > Micromonospora)
Derived from the reference map by orthology, which does not show that the pathway is active here.

## Reactions
  3-Cyano-L-alanine => gamma-Glutamyl-beta-cyanoalanine. 3-Cyano-L-alanine + L-Glutamate <=> gamma-Glutamyl-beta-cyanoalanine + H2O (R03970, EC 2.3.2.2). Catalysed by gamma-glutamyltranspeptidase / glutathione hydrolase: ID554_17210, ggt (ID554_23915).
  3-Aminopropiononitrile => gamma-Glutamyl-beta-aminopropiononitrile. 3-Aminopropiononitrile + L-Glutamate <=> gamma-Glutamyl-beta-aminopropiononitrile + H2O (R03971, EC 2.3.2.2). Catalysed by gamma-glutamyltranspeptidase / glutathione hydrolase: ID554_17210, ggt.
  Dhurrin => (S)-4-Hydroxymandelonitrile. Dhurrin + H2O <=> (S)-4-Hydroxymandelonitrile + beta-D-Glucose (R10035, EC 3.2.1.21). Catalysed by beta-glucosidase: ID554_29000; beta-glucosidase: ID554_03880, ID554_18300, ID554_23025, ID554_25570.
  Glycine <=> L-Serine. 5,10-Methylenetetrahydrofolate + Glycine + H2O <=> Tetrahydrofolate + L-Serine (R00945, EC 2.1.2.1). Catalysed by glycine hydroxymethyltransferase: ID554_00660, ID554_20730, ID554_26490.
  Prunasin => Mandelonitrile. Prunasin + H2O <=> Mandelonitrile + D-Glucose (R02558, EC 3.2.1.21). Catalysed by beta-glucosidase: ID554_29000; beta-glucosidase: ID554_03880, ID554_18300, ID554_23025, ID554_25570.
  Amygdalin => Prunasin. Prunasin + D-Glucose <=> Amygdalin + H2O (R02985, EC 3.2.1.21). Catalysed by beta-glucosidase: ID554_29000; beta-glucosidase: ID554_03880, ID554_18300, ID554_23025, ID554_25570.
  Lotaustralin => (2R)-2-Hydroxy-2-methylbutanenitrile. Lotaustralin + H2O <=> (2R)-2-Hydroxy-2-methylbutanenitrile + beta-D-Glucose (R10039, EC 3.2.1.21). Catalysed by beta-glucosidase: ID554_29000; beta-glucosidase: ID554_03880, ID554_18300, ID554_23025, ID554_25570.
  Linamarin => Acetone cyanohydrin. Linamarin + H2O <=> Acetone cyanohydrin + beta-D-Glucose (R10040, EC 3.2.1.21). Catalysed by beta-glucosidase: ID554_29000; beta-glucosidase: ID554_03880, ID554_18300, ID554_23025, ID554_25570.

This pathway is Cyanoamino acid metabolism - Micromonospora craniellae.
KEGG pathway mcra00460
Class: Metabolism > Metabolism of other amino acids
